A KEGG organism pathway
Organism: Streptomyces luomodiensis (Prokaryotes > Bacteria > Actinomycetota > Streptomyces)
Derived from the reference map by orthology, which does not show that the pathway is active here.

Reactions
  Chorismate => 2-Amino-2-deoxyisochorismate. 2-Amino-2-deoxyisochorismate + L-Glutamate <=> Chorismate + L-Glutamine (R08956, EC 2.6.1.86). Catalysed by 2-amino-4-deoxychorismate synthase: PS467_12335.
  Chorismate => Anthranilate. Chorismate + L-Glutamine <=> Anthranilate + Pyruvate + L-Glutamate (R00986, EC 4.1.3.27). Catalysed by anthranilate synthase component I: PS467_11940.

Name of this pathway: Phenazine biosynthesis - Streptomyces luomodiensis
KEGG pathway sluo00405
Class: Metabolism > Biosynthesis of other secondary metabolites
